# Purine metabolism - Pseudopodoces humilis (Tibetan ground-tit)
KEGG pathway phi00230
Organism: Pseudopodoces humilis (Tibetan ground-tit) (Eukaryotes > Animals > Birds > Passeriformes)
The steps and any description are KEGG's general ones. This genome's genes are matched to them by orthology.
Class: Metabolism > Nucleotide metabolism

## De novo purine biosynthesis, PRPP + glutamine => IMP (module M00048, complete in this genome)
(1) 5-Phospho-alpha-D-ribose 1-diphosphate + L-Glutamine => 5-Phosphoribosylamine. 5-Phosphoribosylamine + Diphosphate + L-Glutamate <=> L-Glutamine + 5-Phospho-alpha-D-ribose 1-diphosphate + H2O (R01072, EC 2.4.2.14). Catalysed by amidophosphoribosyltransferase: PPAT (102111861).
(2) 5-Phosphoribosylamine => 5'-Phosphoribosylglycinamide. ATP + 5-Phosphoribosylamine + Glycine <=> ADP + Orthophosphate + 5'-Phosphoribosylglycinamide (R04144, EC 6.3.4.13). Catalysed by phosphoribosylamine--glycine ligase / phosphoribosylglycinamide formyltransferase / phosphoribosylformylglycinamidine cyclo-ligase: GART (102100614), 102109787.
(3) 5'-Phosphoribosylglycinamide => 5'-Phosphoribosyl-N-formylglycinamide. 10-Formyltetrahydrofolate + 5'-Phosphoribosylglycinamide <=> Tetrahydrofolate + 5'-Phosphoribosyl-N-formylglycinamide (R04325, EC 2.1.2.2). Catalysed by phosphoribosylamine--glycine ligase / phosphoribosylglycinamide formyltransferase / phosphoribosylformylglycinamidine cyclo-ligase: GART, 102109787.
(4) 5'-Phosphoribosyl-N-formylglycinamide => 2-(Formamido)-N1-(5'-phosphoribosyl)acetamidine. ATP + 5'-Phosphoribosyl-N-formylglycinamide + L-Glutamine + H2O <=> ADP + Orthophosphate + 2-(Formamido)-N1-(5'-phosphoribosyl)acetamidine + L-Glutamate (R04463, EC 6.3.5.3). Catalysed by phosphoribosylformylglycinamidine synthase: 102100215.
(5) 2-(Formamido)-N1-(5'-phosphoribosyl)acetamidine => Aminoimidazole ribotide. ATP + 2-(Formamido)-N1-(5'-phosphoribosyl)acetamidine <=> ADP + Orthophosphate + Aminoimidazole ribotide (R04208, EC 6.3.3.1). Catalysed by phosphoribosylamine--glycine ligase / phosphoribosylglycinamide formyltransferase / phosphoribosylformylglycinamidine cyclo-ligase: GART, 102109787.
(6) Aminoimidazole ribotide => 5-Carboxyamino-1-(5-phospho-D-ribosyl)imidazole. Reaction R07404. No gene is listed for this step.
(7) 5-Carboxyamino-1-(5-phospho-D-ribosyl)imidazole <=> 1-(5-Phospho-D-ribosyl)-5-amino-4-imidazolecarboxylate. Reaction R07405. No gene is listed for this step.
* Alternative to steps 6-7: Aminoimidazole ribotide <=> 1-(5-Phospho-D-ribosyl)-5-amino-4-imidazolecarboxylate. 1-(5-Phospho-D-ribosyl)-5-amino-4-imidazolecarboxylate <=> Aminoimidazole ribotide + CO2 (R04209, EC 4.1.1.21). Catalysed by phosphoribosylaminoimidazole carboxylase / phosphoribosylaminoimidazole-succinocarboxamide synthase: PAICS (102111686), PAICS (106628861).
(8) 1-(5-Phospho-D-ribosyl)-5-amino-4-imidazolecarboxylate <=> 1-(5'-Phosphoribosyl)-5-amino-4-(N-succinocarboxamide)-imidazole. ATP + 1-(5-Phospho-D-ribosyl)-5-amino-4-imidazolecarboxylate + L-Aspartate <=> ADP + Orthophosphate + 1-(5'-Phosphoribosyl)-5-amino-4-(N-succinocarboxamide)-imidazole (R04591, EC 6.3.2.6). Catalysed by phosphoribosylaminoimidazole carboxylase / phosphoribosylaminoimidazole-succinocarboxamide synthase: PAICS.
(9) 1-(5'-Phosphoribosyl)-5-amino-4-(N-succinocarboxamide)-imidazole <=> 1-(5'-Phosphoribosyl)-5-amino-4-imidazolecarboxamide. 1-(5'-Phosphoribosyl)-5-amino-4-(N-succinocarboxamide)-imidazole <=> Fumarate + 1-(5'-Phosphoribosyl)-5-amino-4-imidazolecarboxamide (R04559, EC 4.3.2.2). Catalysed by adenylosuccinate lyase: ADSL (102101611).
(10) 1-(5'-Phosphoribosyl)-5-amino-4-imidazolecarboxamide => 1-(5'-Phosphoribosyl)-5-formamido-4-imidazolecarboxamide. 10-Formyltetrahydrofolate + 1-(5'-Phosphoribosyl)-5-amino-4-imidazolecarboxamide <=> Tetrahydrofolate + 1-(5'-Phosphoribosyl)-5-formamido-4-imidazolecarboxamide (R04560, EC 2.1.2.3). Catalysed by phosphoribosylaminoimidazolecarboxamide formyltransferase / IMP cyclohydrolase: ATIC (102105144).
(11) 1-(5'-Phosphoribosyl)-5-formamido-4-imidazolecarboxamide <=> IMP. IMP + H2O <=> 1-(5'-Phosphoribosyl)-5-formamido-4-imidazolecarboxamide (R01127, EC 3.5.4.10). Catalysed by phosphoribosylaminoimidazolecarboxamide formyltransferase / IMP cyclohydrolase: ATIC.

## Adenine ribonucleotide degradation, AMP => Urate (module M00958, complete in this genome)
(1) AMP => IMP. AMP + H2O <=> IMP + Ammonia (R00181, EC 3.5.4.6). Catalysed by AMP deaminase: AMPD2 (102099965), AMPD1 (102110098), AMPD3 (102114251).
(2) IMP => Inosine. IMP + H2O <=> Inosine + Orthophosphate (R01126, EC 3.1.3.5). Catalysed by 5'-nucleotidase: NT5C (102099704), NT5C1B (102100477), NT5C2 (102104697), NT5M (102107601), NT5DC4 (102109022), LOC102112924 (102112924), NT5C1A (102114623); 5'-nucleotidase: NT5E (102110124).
(3) From the substrate of step 1: AMP => Adenosine. AMP + H2O <=> Adenosine + Orthophosphate (R00183, EC 3.1.3.5). Catalysed by 5'-nucleotidase: NT5C, NT5C1B, NT5C2, NT5M, NT5DC4, LOC102112924, NT5C1A; 5'-nucleotidase: NT5E.
(4) Adenosine => Inosine. Adenosine + H2O <=> Inosine + Ammonia (R01560, EC 3.5.4.4). Catalysed by adenosine deaminase: ADA (102107545); purine-nucleoside/S-methyl-5'-thioadenosine phosphorylase / adenosine deaminase: LACC1 (102110001); adenosine deaminase CECR1: ADA2 (102106459).
(5) Inosine <=> Hypoxanthine. Inosine + Orthophosphate <=> Hypoxanthine + alpha-D-Ribose 1-phosphate (R01863, EC 2.4.2.1). Catalysed by purine-nucleoside phosphorylase: PNP (102101306), PNP (102103558); purine-nucleoside/S-methyl-5'-thioadenosine phosphorylase / adenosine deaminase: LACC1.
(6) Hypoxanthine => Xanthine. Hypoxanthine + NAD+ + H2O <=> Xanthine + NADH + H+ (R01768, EC 1.17.1.4). Catalysed by xanthine dehydrogenase/oxidase: XDH (102106931). Alternatively: Hypoxanthine + Oxygen + H2O <=> Xanthine + Hydrogen peroxide (R01769, EC 1.17.3.2). Catalysed by xanthine dehydrogenase/oxidase: XDH.
(7) Xanthine => Urate. Xanthine + NAD+ + H2O <=> Urate + NADH + H+ (R02103, EC 1.17.1.4). Catalysed by xanthine dehydrogenase/oxidase: XDH. Alternatively: Xanthine + H2O + Oxygen <=> Urate + Hydrogen peroxide (R02107, EC 1.17.3.2). Catalysed by xanthine dehydrogenase/oxidase: XDH.

## Adenine ribonucleotide biosynthesis, IMP => ADP,ATP (module M00049, complete in this genome)
(1) IMP => N6-(1,2-Dicarboxyethyl)-AMP. GTP + IMP + L-Aspartate <=> GDP + Orthophosphate + N6-(1,2-Dicarboxyethyl)-AMP (R01135, EC 6.3.4.4). Catalysed by adenylosuccinate synthase: ADSS1 (102105293), ADSS2 (102111842).
(2) N6-(1,2-Dicarboxyethyl)-AMP => AMP. N6-(1,2-Dicarboxyethyl)-AMP <=> Fumarate + AMP (R01083, EC 4.3.2.2). Catalysed by adenylosuccinate lyase: ADSL.
(3) AMP <=> ADP. ATP + AMP <=> 2 ADP (R00127, EC 2.7.4.3). Catalysed by adenylate kinase: AK2 (102100197), AK4 (102100596), AK5 (102101085), AK7 (102101388), AK1 (102103075), AK8 (102110983); adenylate kinase: AK6 (102113515); adenylate/nucleoside-diphosphate kinase: AK9 (102112340). Alternatively: Nucleoside triphosphate + AMP <=> NDP + ADP (R00333, EC 2.7.4.10). Catalysed by nucleoside-triphosphate--adenylate kinase: AK3 (102111260).
(4) ADP <=> ATP. ATP + NDP <=> ADP + Nucleoside triphosphate (R00331, EC 2.7.4.6). Catalysed by nucleoside-diphosphate kinase: NME3 (102101831), 102109073, 102109256, NME6 (102109563), NME4 (102113373), NME7 (102113928); adenylate/nucleoside-diphosphate kinase: AK9.

## Guanine ribonucleotide biosynthesis, IMP => GDP,GTP (module M00050, complete in this genome)
(1) IMP => Xanthosine 5'-phosphate. IMP + NAD+ + H2O <=> Xanthosine 5'-phosphate + NADH + H+ (R01130, EC 1.1.1.205). Catalysed by IMP dehydrogenase: IMPDH2 (102103545), IMPDH1 (102110866).
(2) Xanthosine 5'-phosphate => GMP. ATP + Xanthosine 5'-phosphate + Ammonia <=> AMP + Diphosphate + GMP (R01230, EC 6.3.5.2). Catalysed by GMP synthase (glutamine-hydrolysing): GMPS (102110147). Alternatively: ATP + Xanthosine 5'-phosphate + L-Glutamine + H2O <=> AMP + Diphosphate + GMP + L-Glutamate (R01231, EC 6.3.5.2). Catalysed by GMP synthase (glutamine-hydrolysing): GMPS.
(3) GMP <=> GDP. ATP + GMP <=> ADP + GDP (R00332, EC 2.7.4.8). Catalysed by guanylate kinase: GUK1 (102113075).
(4) GDP <=> GTP. ATP + GDP <=> ADP + GTP (R00330, EC 2.7.4.6). Catalysed by nucleoside-diphosphate kinase: NME3, 102109073, 102109256, NME6, NME4, NME7; adenylate/nucleoside-diphosphate kinase: AK9.

## Guanine ribonucleotide degradation, GMP => Urate (module M00959, complete in this genome)
(1) GMP => Guanosine. GMP + H2O <=> Guanosine + Orthophosphate (R01227, EC 3.1.3.5). Catalysed by 5'-nucleotidase: NT5C, NT5C1B, NT5C2, NT5M, NT5DC4, LOC102112924, NT5C1A; 5'-nucleotidase: NT5E.
(2) Guanosine <=> Guanine. Guanosine + Orthophosphate <=> Guanine + alpha-D-Ribose 1-phosphate (R02147, EC 2.4.2.1). Catalysed by purine-nucleoside phosphorylase: PNP; purine-nucleoside/S-methyl-5'-thioadenosine phosphorylase / adenosine deaminase: LACC1.
(3) Guanine => Xanthine. Guanine + H2O <=> Xanthine + Ammonia (R01676, EC 3.5.4.3). Catalysed by guanine deaminase: GDA (102102898).
(4) Xanthine => Urate. Reaction R02103 (XDH), as in step 7 of module M00958. Alternatively: Reaction R02107 (XDH), as in step 7 of module M00958.

## Deoxyribonucleotide biosynthesis, ADP/GDP/CDP/UDP => dATP/dGTP/dCTP/dUTP (module M00053, complete in this genome)
(1) ADP => dADP. dADP + Thioredoxin disulfide + H2O <=> Thioredoxin + ADP (R02017, EC 1.17.4.1). Catalysed by ribonucleoside-diphosphate reductase subunit M1: RRM1 (102102024); ribonucleoside-diphosphate reductase subunit M2: RRM2 (102105482), RRM2B (102105901).
(2) dADP <=> dATP. ATP + dADP <=> ADP + dATP (R01137, EC 2.7.4.6). Catalysed by nucleoside-diphosphate kinase: NME3, 102109073, 102109256, NME6, NME4, NME7; adenylate/nucleoside-diphosphate kinase: AK9.
(3) New starting compound: GDP => dGDP. dGDP + Thioredoxin disulfide + H2O <=> GDP + Thioredoxin (R02019, EC 1.17.4.1). Catalysed by ribonucleoside-diphosphate reductase subunit M1: RRM1; ribonucleoside-diphosphate reductase subunit M2: RRM2, RRM2B.
(4) dGDP <=> dGTP. ATP + dGDP <=> ADP + dGTP (R01857, EC 2.7.4.6). Catalysed by nucleoside-diphosphate kinase: NME3, 102109073, 102109256, NME6, NME4, NME7; adenylate/nucleoside-diphosphate kinase: AK9.
(5) New starting compound: CDP => dCDP. dCDP + Thioredoxin disulfide + H2O <=> Thioredoxin + CDP (R02024, EC 1.17.4.1). Catalysed by ribonucleoside-diphosphate reductase subunit M1: RRM1; ribonucleoside-diphosphate reductase subunit M2: RRM2, RRM2B.
(6) dCDP => dCTP. ATP + dCDP <=> ADP + dCTP (R02326, EC 2.7.4.6). Catalysed by nucleoside-diphosphate kinase: NME3, 102109073, 102109256, NME6, NME4, NME7; adenylate/nucleoside-diphosphate kinase: AK9.
(7) New starting compound: UDP => dUDP. dUDP + Thioredoxin disulfide + H2O <=> Thioredoxin + UDP (R02018, EC 1.17.4.1). Catalysed by ribonucleoside-diphosphate reductase subunit M1: RRM1; ribonucleoside-diphosphate reductase subunit M2: RRM2, RRM2B.
(8) dUDP => dUTP. ATP + dUDP <=> ADP + dUTP (R02331, EC 2.7.4.6). Catalysed by nucleoside-diphosphate kinase: NME3, 102109073, 102109256, NME6, NME4, NME7; adenylate/nucleoside-diphosphate kinase: AK9.

## Further reactions
* Urate => 5-Hydroxyisourate. Urate + Oxygen + H2O <=> 5-Hydroxyisourate + Hydrogen peroxide (R02106, EC 1.7.3.3). Catalysed by urate oxidase: 102109233.
* D-Ribose 5-phosphate => 5-Phospho-alpha-D-ribose 1-diphosphate. ATP + D-Ribose 5-phosphate <=> AMP + 5-Phospho-alpha-D-ribose 1-diphosphate (R01049, EC 2.7.6.1). Catalysed by ribose-phosphate pyrophosphokinase: PRPS2 (102103837), PRPS1 (102109001).
* 1-(5'-Phosphoribosyl)-5-amino-4-imidazolecarboxamide <=> 5-Amino-4-imidazolecarboxyamide. 1-(5'-Phosphoribosyl)-5-amino-4-imidazolecarboxamide + Diphosphate <=> 5-Amino-4-imidazolecarboxyamide + 5-Phospho-alpha-D-ribose 1-diphosphate (R04378, EC 2.4.2.7). Catalysed by adenine phosphoribosyltransferase: APRT (102100824).
* Hypoxanthine => IMP. IMP + Diphosphate <=> Hypoxanthine + 5-Phospho-alpha-D-ribose 1-diphosphate (R01132, EC 2.4.2.8). Catalysed by hypoxanthine phosphoribosyltransferase: HPRT1 (102105932), 102108426.
* Adenine <=> Deoxyadenosine. Deoxyadenosine + Orthophosphate <=> Adenine + 2-Deoxy-D-ribose 1-phosphate (R02557, EC 2.4.2.1). Catalysed by purine-nucleoside phosphorylase: PNP.
* Deoxyadenosine => dAMP. ATP + Deoxyadenosine <=> ADP + dAMP (R02089, EC 2.7.1.76). Catalysed by deoxycitidine/deoxyadenosine/deoxyguanosine kinase: DCK (102106204), 102108269.
* dAMP <=> dADP. ATP + dAMP <=> ADP + dADP (R01547, EC 2.7.4.3). Catalysed by adenylate kinase: AK2, AK4, AK5, AK7, AK1, AK8; adenylate kinase: AK6; adenylate/nucleoside-diphosphate kinase: AK9.
* dAMP <=> Deoxyadenosine. dAMP + H2O <=> Deoxyadenosine + Orthophosphate (R02088, EC 3.1.3.5, 3.1.3.89). Catalysed by 5'-nucleotidase: NT5C, NT5C1B, NT5C2, NT5M, NT5DC4, LOC102112924, NT5C1A; 5'-deoxynucleotidase: HDDC2 (102099611); 5'-nucleotidase: NT5E.
* Deoxyadenosine => Deoxyinosine. Deoxyadenosine + H2O <=> Deoxyinosine + Ammonia (R02556, EC 3.5.4.4). Catalysed by adenosine deaminase: ADA; adenosine deaminase CECR1: ADA2.
* Deoxyinosine <=> Hypoxanthine. Deoxyinosine + Orthophosphate <=> Hypoxanthine + 2-Deoxy-D-ribose 1-phosphate (R02748, EC 2.4.2.1). Catalysed by purine-nucleoside phosphorylase: PNP.
* Adenine => 8-Hydroxyadenine. Adenine + NAD+ + H2O <=> 8-Hydroxyadenine + NADH + H+ (R12987, EC 1.17.1.4). Catalysed by xanthine dehydrogenase/oxidase: XDH.
* 8-Hydroxyadenine => 2,8-Dihydroxyadenine. 8-Hydroxyadenine + NAD+ + H2O <=> 2,8-Dihydroxyadenine + NADH + H+ (R12988, EC 1.17.1.4). Catalysed by xanthine dehydrogenase/oxidase: XDH.
* 8-Hydroxyadenine => 2,8-Dihydroxyadenine. 8-Hydroxyadenine + H2O + Oxygen <=> 2,8-Dihydroxyadenine + Hydrogen peroxide (R12990, EC 1.17.3.2). Catalysed by xanthine dehydrogenase/oxidase: XDH.
* Adenine => 8-Hydroxyadenine. Adenine + H2O + Oxygen <=> 8-Hydroxyadenine + Hydrogen peroxide (R12989, EC 1.17.3.2). Catalysed by xanthine dehydrogenase/oxidase: XDH.
* AMP <=> Adenine. AMP + Diphosphate <=> Adenine + 5-Phospho-alpha-D-ribose 1-diphosphate (R00190, EC 2.4.2.7). Catalysed by adenine phosphoribosyltransferase: APRT.
* Adenosine <=> AMP. ATP + Adenosine <=> ADP + AMP (R00185, EC 2.7.1.20). Catalysed by adenosine kinase: ADK (102103787).
* Adenosine <=> Adenine. Adenosine + Orthophosphate <=> Adenine + alpha-D-Ribose 1-phosphate (R01561, EC 2.4.2.1). Catalysed by purine-nucleoside phosphorylase: PNP; purine-nucleoside/S-methyl-5'-thioadenosine phosphorylase / adenosine deaminase: LACC1.
* Xanthine => Xanthosine 5'-phosphate. Xanthosine 5'-phosphate + Diphosphate <=> Xanthine + 5-Phospho-alpha-D-ribose 1-diphosphate (R02142, EC 2.4.2.8). Catalysed by hypoxanthine phosphoribosyltransferase: HPRT1, 102108426.
* Xanthosine 5'-phosphate => Xanthosine. Xanthosine 5'-phosphate + H2O <=> Xanthosine + Orthophosphate (R02719, EC 3.1.3.5). Catalysed by 5'-nucleotidase: NT5C, NT5C1B, NT5C2, NT5M, NT5DC4, LOC102112924, NT5C1A; 5'-nucleotidase: NT5E.
* Xanthosine <=> Xanthine. Xanthosine + Orthophosphate <=> Xanthine + alpha-D-Ribose 1-phosphate (R02297, EC 2.4.2.1). Catalysed by purine-nucleoside phosphorylase: PNP.
* ADP => AMP. ADP + H2O <=> AMP + Orthophosphate (R00122, EC 3.6.1.5). Catalysed by apyrase: ENTPD3 (102099317), 102105445, ENTPD8 (102107727), ENTPD1 (102110072).
* P1,P4-Bis(5'-adenosyl)tetraphosphate => ATP. P1,P4-Bis(5'-adenosyl)tetraphosphate + H2O <=> ATP + AMP (R00184, EC 3.6.1.17). Catalysed by bis(5'-nucleosidyl)-tetraphosphatase: NUDT2 (102108717).
* ATP => ADP. ATP + H2O <=> ADP + Orthophosphate (R00086, EC 3.6.1.15, 3.6.1.5, 3.6.1.-). Catalysed by adenosinetriphosphatase: ENTPD2 (102104773); apyrase: ENTPD3, 102105445, ENTPD8, ENTPD1; nucleoside-triphosphatase: NTPCR (102099376).
* ATP => AMP. ATP + H2O <=> AMP + Diphosphate (R00087, EC 3.6.1.9). Catalysed by ectonucleotide pyrophosphatase/phosphodiesterase family member 1/3: ENPP1 (102099744), ENPP3 (102101638).
* ATP => 3',5'-Cyclic AMP. ATP <=> 3',5'-Cyclic AMP + Diphosphate (R00089, EC 4.6.1.1). Catalysed by adenylate cyclase 1: ADCY1 (102110269); adenylate cyclase 2: ADCY2 (102113898); adenylate cyclase 5: ADCY5 (102107286); adenylate cyclase 6: ADCY6 (102101002); adenylate cyclase 7: ADCY7 (102106688); adenylate cyclase 8: ADCY8 (102108193); adenylate cyclase 9: ADCY9 (102103610).
* 3',5'-Cyclic AMP => AMP. 3',5'-Cyclic AMP + H2O <=> AMP (R00191, EC 3.1.4.17, 3.1.4.53). Catalysed by cAMP-specific phosphodiesterase 4: PDE4B (102101153), 102107091, 102109936, PDE4C (102113026); cGMP-inhibited 3',5'-cyclic phosphodiesterase B: PDE3B (102110415); dual 3',5'-cyclic-AMP and -GMP phosphodiesterase 11: PDE11A (102107472); calcium/calmodulin-dependent 3',5'-cyclic nucleotide phosphodiesterase: PDE1C (102105148), PDE1B (102111231), PDE1A (102112344); cGMP-dependent 3',5'-cyclic phosphodiesterase: PDE2A (102106375); high affinity cAMP-specific 3',5'-cyclic phosphodiesterase 7: PDE7A (102099196), PDE7B (102106223); high affinity cAMP-specific and IBMX-insensitive 3',5'-cyclic phosphodiesterase 8: PDE8A (102107536), PDE8B (102108547); cAMP and cAMP-inhibited cGMP 3',5'-cyclic phosphodiesterase 10: PDE10A (102102144); cGMP-inhibited 3',5'-cyclic phosphodiesterase A: PDE3A (102108761).
* GMP => IMP. IMP + Ammonia + NADP+ <=> GMP + NADPH + H+ (R01134, EC 1.7.1.7). Catalysed by GMP reductase: GMPR (102102320).
* Guanine => GMP. GMP + Diphosphate <=> Guanine + 5-Phospho-alpha-D-ribose 1-diphosphate (R01229, EC 2.4.2.8). Catalysed by hypoxanthine phosphoribosyltransferase: HPRT1, 102108426.
* GDP => GMP. GDP + H2O <=> GMP + Orthophosphate (R00328, EC 3.6.1.5, 3.6.1.6). Catalysed by apyrase: ENTPD3, 102105445, ENTPD8, ENTPD1; ectonucleoside triphosphate diphosphohydrolase 5/6: ENTPD5 (102106545), ENTPD6 (102109632); soluble calcium-activated nucleotidase 1: CANT1 (102108288); ectonucleoside triphosphate diphosphohydrolase 4: ENTPD4 (102101855).
* dGTP => dGMP. dGTP + H2O <=> dGMP + Diphosphate (R01855, EC 3.6.1.-). Catalysed by XTP/dITP diphosphohydrolase: ITPA (102111896).
* dGMP <=> Deoxyguanosine. dGMP + H2O <=> Deoxyguanosine + Orthophosphate (R01968, EC 3.1.3.5, 3.1.3.89). Catalysed by 5'-nucleotidase: NT5C, NT5C1B, NT5C2, NT5M, NT5DC4, LOC102112924, NT5C1A; 5'-deoxynucleotidase: HDDC2; 5'-nucleotidase: NT5E.
* Deoxyguanosine <=> dGMP. ATP + Deoxyguanosine <=> ADP + dGMP (R01967, EC 2.7.1.113). Catalysed by deoxycitidine/deoxyadenosine/deoxyguanosine kinase: DCK, 102108269; deoxyguanosine kinase: DGUOK (102105398).
* dGMP <=> dGDP. ATP + dGMP <=> ADP + dGDP (R02090, EC 2.7.4.8). Catalysed by guanylate kinase: GUK1.
* N6-Succino-2-amino-2'-deoxyadenylate => dZMP. N6-Succino-2-amino-2'-deoxyadenylate <=> dZMP + Fumarate (R12851, EC 4.3.2.2). Catalysed by adenylosuccinate lyase: ADSL.
* dZMP => dZDP. dZMP + ATP <=> dZDP + ADP (R12852, EC 2.7.4.8). Catalysed by guanylate kinase: GUK1.
* dZDP => dZTP. dZDP + ATP <=> dZTP + ADP (R12853, EC 2.7.4.6). Catalysed by nucleoside-diphosphate kinase: NME3, 102109073, 102109256, NME6, NME4, NME7.
* Deoxyguanosine <=> Guanine. Deoxyguanosine + Orthophosphate <=> Guanine + 2-Deoxy-D-ribose 1-phosphate (R01969, EC 2.4.2.1). Catalysed by purine-nucleoside phosphorylase: PNP.
* GTP => GDP. GTP + H2O <=> GDP + Orthophosphate (R00335, EC 3.6.1.5). Catalysed by apyrase: ENTPD3, 102105445, ENTPD8, ENTPD1.
* GTP => GMP. GTP + H2O <=> GMP + Diphosphate (R00426, EC 3.6.1.9). Catalysed by ectonucleotide pyrophosphatase/phosphodiesterase family member 1/3: ENPP1, ENPP3.
* Guanosine 3'-diphosphate 5'-triphosphate <=> Guanosine 3',5'-bis(diphosphate). Guanosine 3'-diphosphate 5'-triphosphate + H2O <=> Guanosine 3',5'-bis(diphosphate) + Orthophosphate (R03409, EC 3.6.1.11). Catalysed by exopolyphosphatase: PRUNE1 (102101371).
* Guanosine 3',5'-bis(diphosphate) <=> GDP. Guanosine 3',5'-bis(diphosphate) + H2O <=> GDP + Diphosphate (R00336, EC 3.1.7.2). Catalysed by guanosine-3',5'-bis(diphosphate) 3'-pyrophosphohydrolase: HDDC3 (102110015).
* GTP => 3',5'-Cyclic GMP. GTP <=> 3',5'-Cyclic GMP + Diphosphate (R00434, EC 4.6.1.1, 4.6.1.2). Catalysed by adenylate cyclase 1: ADCY1; adenylate cyclase 2: ADCY2; adenylate cyclase 5: ADCY5; adenylate cyclase 6: ADCY6; adenylate cyclase 7: ADCY7; adenylate cyclase 8: ADCY8; adenylate cyclase 9: ADCY9; guanylate cyclase soluble subunit alpha: GUCY1A1 (102106220), GUCY1A2 (102113474); guanylate cyclase soluble subunit beta: 102105071, GUCY1B1 (102106413); heat-stable enterotoxin receptor: GUCY2C (102111535); guanylate cyclase 2D/E: 102114027; guanylate cyclase 2F: GUCY2F (102099657); atrial natriuretic peptide receptor 1: NPR1 (106628815); atrial natriuretic peptide receptor 2: 102099290, NPR2 (102105257).
* 3',5'-Cyclic GMP => GMP. 3',5'-Cyclic GMP + H2O <=> GMP (R01234, EC 3.1.4.17, 3.1.4.35). Catalysed by cGMP-inhibited 3',5'-cyclic phosphodiesterase B: PDE3B; dual 3',5'-cyclic-AMP and -GMP phosphodiesterase 11: PDE11A; calcium/calmodulin-dependent 3',5'-cyclic nucleotide phosphodiesterase: PDE1C, PDE1B, PDE1A; rod cGMP-specific 3',5'-cyclic phosphodiesterase subunit beta: PDE6B (102108906); cone cGMP-specific 3',5'-cyclic phosphodiesterase subunit alpha': PDE6C (102105421); retinal rod rhodopsin-sensitive cGMP 3',5'-cyclic phosphodiesterase subunit delta: PDE6D (102103199); retinal rod rhodopsin-sensitive cGMP 3',5'-cyclic phosphodiesterase subunit gamma: PDE6G (102112084); retinal cone rhodopsin-sensitive cGMP 3',5'-cyclic phosphodiesterase subunit gamma: PDE6H (102106100); high affinity cGMP-specific 3',5'-cyclic phosphodiesterase 9: PDE9A (102108759); cGMP-specific 3',5'-cyclic phosphodiesterase: PDE5A (102103831); cGMP-dependent 3',5'-cyclic phosphodiesterase: PDE2A; cAMP and cAMP-inhibited cGMP 3',5'-cyclic phosphodiesterase 10: PDE10A; cGMP-inhibited 3',5'-cyclic phosphodiesterase A: PDE3A.
* GTP => P1,P4-Bis(5'-guanosyl) tetraphosphate. P1,P4-Bis(5'-guanosyl) tetraphosphate + H2O <=> GTP + GMP (R01232, EC 3.6.1.17). Catalysed by bis(5'-nucleosidyl)-tetraphosphatase: NUDT2.
* P1,P3-Bis(5'-adenosyl) triphosphate => ADP. P1,P3-Bis(5'-adenosyl) triphosphate + H2O <=> ADP + AMP (R00187, EC 3.6.1.29). Catalysed by bis(5'-adenosyl)-triphosphatase: FHIT (102101706); ectonucleotide pyrophosphatase/phosphodiesterase family member 4: ENPP4 (102114442).
* ITP => IDP. ITP + H2O <=> IDP + Orthophosphate (R00719, EC 3.6.1.5). Catalysed by apyrase: ENTPD3, 102105445, ENTPD8, ENTPD1.
* IDP <=> ITP. ATP + IDP <=> ADP + ITP (R00722, EC 2.7.4.6). Catalysed by nucleoside-diphosphate kinase: NME3, 102109073, 102109256, NME6, NME4, NME7; adenylate/nucleoside-diphosphate kinase: AK9.
* ITP => IMP. ITP + H2O <=> IMP + Diphosphate (R00720, EC 3.6.1.66). Catalysed by XTP/dITP diphosphohydrolase: ITPA.
* IDP => IMP. IDP + H2O <=> IMP + Orthophosphate (R00961, EC 3.6.1.5, 3.6.1.6). Catalysed by apyrase: ENTPD3, 102105445, ENTPD8, ENTPD1; ectonucleoside triphosphate diphosphohydrolase 5/6: ENTPD5, ENTPD6; soluble calcium-activated nucleotidase 1: CANT1; ectonucleoside triphosphate diphosphohydrolase 4: ENTPD4.
* ADP-ribose => D-Ribose 5-phosphate. ADP-ribose + H2O <=> AMP + D-Ribose 5-phosphate (R01054, EC 3.6.1.13, 3.6.1.53). Catalysed by manganese-dependent ADP-ribose/CDP-alcohol diphosphatase: ADPRM (102102216); ADP-ribose diphosphatase / 8-oxo-dGDP phosphatase / ADP-D-ribose pyrophosphorylase: NUDT5 (102100920); ADP-ribose diphosphatase: NUDT9 (102109066).
* alpha-D-Ribose 1-phosphate <=> D-Ribose 5-phosphate (R01057, EC 5.4.2.2, 5.4.2.7). Catalysed by phosphoglucomutase: PGM1 (102100121); phosphoglucomutase / phosphopentomutase: PGM2 (102108856).
* P1,P4-Bis(5'-xanthosyl) tetraphosphate => XTP. P1,P4-Bis(5'-xanthosyl) tetraphosphate + H2O <=> XTP + Xanthosine 5'-phosphate (R02805, EC 3.6.1.17). Catalysed by bis(5'-nucleosidyl)-tetraphosphatase: NUDT2.
* XTP => Xanthosine 5'-phosphate. XTP + H2O <=> Xanthosine 5'-phosphate + Diphosphate (R02720, EC 3.6.1.66). Catalysed by XTP/dITP diphosphohydrolase: ITPA.
* dIDP <=> dITP. ATP + dIDP <=> ADP + dITP (R03530, EC 2.7.4.6). Catalysed by nucleoside-diphosphate kinase: NME3, 102109073, 102109256, NME6, NME4, NME7; adenylate/nucleoside-diphosphate kinase: AK9.
* dITP => 2'-Deoxyinosine 5'-phosphate. dITP + H2O <=> 2'-Deoxyinosine 5'-phosphate + Diphosphate (R03531, EC 3.6.1.66). Catalysed by XTP/dITP diphosphohydrolase: ITPA.
* Sulfate => Adenylyl sulfate. ATP + Sulfate <=> Diphosphate + Adenylyl sulfate (R00529, EC 2.7.7.4). Catalysed by 3'-phosphoadenosine 5'-phosphosulfate synthase: PAPSS1 (102108921), PAPSS2 (102109266).
* Adenylyl sulfate => 3'-Phosphoadenylyl sulfate. ATP + Adenylyl sulfate <=> ADP + 3'-Phosphoadenylyl sulfate (R00509, EC 2.7.1.25). Catalysed by 3'-phosphoadenosine 5'-phosphosulfate synthase: PAPSS1, PAPSS2.

## Compounds on the reference map, across all species
ATP; ADP; CO2; Ammonia; AMP; GDP; Glycine; DNA; GTP; RNA; Glyoxylate; 3'-Phosphoadenylyl sulfate; Adenosine 3',5'-bisphosphate; Sulfate; L-Glutamine; ITP; Urea; IDP; D-Ribose 5-phosphate; 5-Phospho-alpha-D-ribose 1-diphosphate; IMP; dATP; GMP; Adenine; Carbamoyl phosphate; dADP; Oxalate; Adenosine; Adenylyl sulfate; Guanine; Hypoxanthine; dGTP; HCO3-; Inosine; ADP-ribose; Deoxyguanosine; dAMP; dGDP; dGMP; Urate; Xanthine; Guanosine; Allantoate; Deoxyadenosine; 3',5'-Cyclic AMP; (S)-Ureidoglycolate; alpha-D-Ribose 1-phosphate; Xanthosine 5'-phosphate; XTP; Oxalureate; 3',5'-Cyclic GMP; Guanosine 3',5'-bis(diphosphate); P1,P4-Bis(5'-adenosyl)tetraphosphate; P1,P4-Bis(5'-guanosyl) tetraphosphate; dIDP; dITP; 3'-AMP; Oxamate; Xanthosine; (S)-Ureidoglycine; (R)(-)-Allantoin; (S)-Allantoin; 2',3'-Cyclic AMP; N-Formiminoglycine; 5-Phosphoribosylamine; Aminoimidazole ribotide; Adenosine tetraphosphate; Inosine 5'-tetraphosphate; N6-(1,2-Dicarboxyethyl)-AMP; 5'-Phosphoribosylglycinamide; 5-Amino-4-imidazolecarboxyamide; 5'-Phosphoribosyl-N-formylglycinamide; P1,P4-Bis(5'-xanthosyl) tetraphosphate; Guanosine 3'-diphosphate 5'-triphosphate; 2-(Formamido)-N1-(5'-phosphoribosyl)acetamidine; 1-(5'-Phosphoribosyl)-5-amino-4-imidazolecarboxamide; 1-(5'-Phosphoribosyl)-5-formamido-4-imidazolecarboxamide; 1-(5-Phospho-D-ribosyl)-5-amino-4-imidazolecarboxylate; 1-(5'-Phosphoribosyl)-5-amino-4-(N-succinocarboxamide)-imidazole; 5-Aminoimidazole; Deoxyinosine; Urate-3-ribonucleoside; 5-Ureido-4-imidazole carboxylate; 5-Amino-4-imidazole carboxylate; Acetyl adenylate; Guanosine 3'-phosphate; 2',3'-Cyclic GMP; Imidazolone; 2'-Deoxyinosine 5'-phosphate; P1,P3-Bis(5'-adenosyl) triphosphate; 5'-Benzoylphosphoadenosine; 5'-Butyrylphosphoinosine; 5-Hydroxyisourate; 5-Hydroxy-2-oxo-4-ureido-2,5-dihydro-1H-imidazole-5-carboxylate; 5-Carboxyamino-1-(5-phospho-D-ribosyl)imidazole; N6-Succino-2-amino-2'-deoxyadenylate; dZMP; dZDP; dZTP; 8-Hydroxyadenine; 2,8-Dihydroxyadenine

## Modules complete in this genome
* De novo purine biosynthesis, PRPP + glutamine => IMP (M00048)
* Adenine ribonucleotide biosynthesis, IMP => ADP,ATP (M00049)
* Guanine ribonucleotide biosynthesis, IMP => GDP,GTP (M00050)
* Deoxyribonucleotide biosynthesis, ADP/GDP/CDP/UDP => dATP/dGTP/dCTP/dUTP (M00053)
* PRPP biosynthesis, ribose-5P => PRPP (M00005)
* Guanine ribonucleotide degradation, GMP => Urate (M00959)
* Adenine ribonucleotide degradation, AMP => Urate (M00958)

## Related pathways
* Pentose phosphate pathway; Arginine biosynthesis; Alanine, aspartate and glutamate metabolism; Glycine, serine and threonine metabolism; Histidine metabolism; Glyoxylate and dicarboxylate metabolism; Thiamine metabolism; Riboflavin metabolism; Folate biosynthesis
